A KEGG organism pathway
Organism: Borreliella lanei (Prokaryotes > Bacteria > Spirochaetota > Borreliella)
Derived from the reference map by orthology, which does not show that the pathway is active here.

## Reaction sequence 1 (genes listed for only part of it)
Step 1: D-Fructose 6-phosphate <=> D-Mannose 6-phosphate. D-Mannose 6-phosphate <=> D-Fructose 6-phosphate (R00772, EC 5.3.1.8). Catalysed by mannose-6-phosphate isomerase: manA (QIA23_02530).
Step 2: D-Mannose 6-phosphate <=> D-Mannose 1-phosphate (R01818, EC 5.4.2.8). Catalysed by phosphomannomutase: QIA23_04740.
Step 3: D-Mannose 1-phosphate <=> GDP-mannose. Reaction R00885. No gene is listed for this step.

## Further reactions
UDP-N-acetyl-alpha-D-glucosamine => UDP-N-acetyl-3-(1-carboxyvinyl)-D-glucosamine. Phosphoenolpyruvate + UDP-N-acetyl-alpha-D-glucosamine <=> UDP-N-acetyl-3-(1-carboxyvinyl)-D-glucosamine + Orthophosphate (R00660, EC 2.5.1.7). Catalysed by UDP-N-acetylglucosamine 1-carboxyvinyltransferase: murA (QIA23_02890).
UDP-N-acetyl-3-(1-carboxyvinyl)-D-glucosamine => UDP-N-acetylmuramate. UDP-N-acetylmuramate + NAD+ <=> UDP-N-acetyl-3-(1-carboxyvinyl)-D-glucosamine + NADH + H+ (R03191, EC 1.3.1.98). Catalysed by UDP-N-acetylmuramate dehydrogenase: murB (QIA23_03510).
UDP-N-acetyl-3-(1-carboxyvinyl)-D-glucosamine => UDP-N-acetylmuramate. UDP-N-acetylmuramate + NADP+ <=> UDP-N-acetyl-3-(1-carboxyvinyl)-D-glucosamine + NADPH + H+ (R03192, EC 1.3.1.98). Catalysed by UDP-N-acetylmuramate dehydrogenase: murB.
D-Glucose 1-phosphate <=> UDP-glucose. UTP + D-Glucose 1-phosphate <=> Diphosphate + UDP-glucose (R00289, EC 2.7.7.9). Catalysed by UTP--glucose-1-phosphate uridylyltransferase: QIA23_00540, QIA23_01545.
UDP-glucuronate <=> UDP-D-galacturonate (R01385, EC 5.1.3.6). Catalysed by UDP-glucuronate 4-epimerase: QIA23_02725.
D-Glucosamine 6-phosphate => D-Fructose 6-phosphate. D-Glucosamine 6-phosphate + H2O <=> D-Fructose 6-phosphate + Ammonia (R00765, EC 3.5.99.6). Catalysed by glucosamine-6-phosphate deaminase: nagB (QIA23_01260).
N-Acetyl-D-mannosamine 6-phosphate <=> N-Acetyl-D-glucosamine 6-phosphate. N-Acetyl-D-glucosamine 6-phosphate <=> N-Acetyl-D-mannosamine 6-phosphate (R02087, EC 5.1.3.9). Catalysed by N-acylglucosamine-6-phosphate 2-epimerase: QIA23_03775.
N-Acetyl-D-glucosamine 6-phosphate => D-Glucosamine 6-phosphate. N-Acetyl-D-glucosamine 6-phosphate + H2O <=> D-Glucosamine 6-phosphate + Acetate (R02059, EC 3.5.1.25). Catalysed by N-acetylglucosamine-6-phosphate deacetylase: nagA (QIA23_01255).
N-Acetyl-D-glucosamine => N-Acetyl-D-glucosamine 6-phosphate. Protein N(pi)-phospho-L-histidine + N-Acetyl-D-glucosamine <=> Protein histidine + N-Acetyl-D-glucosamine 6-phosphate (R05199, EC 2.7.1.193). Catalysed by sugar PTS system EIIA component: crr (QIA23_03310).
Chitobiose => N-Acetyl-D-glucosamine. Chitobiose + H2O <=> 2 N-Acetyl-D-glucosamine (R00022, EC 3.2.1.52). Catalysed by beta-N-acetylhexosaminidase: QIA23_00535, QIA23_03640.
N-Acetylmuramate => N-Acetylmuramic acid 6-phosphate. N-Acetylmuramate + Protein N(pi)-phospho-L-histidine <=> N-Acetylmuramic acid 6-phosphate + Protein histidine (R08559, EC 2.7.1.192). Catalysed by sugar PTS system EIIA component: crr.
alpha-D-Glucose 6-phosphate <=> beta-D-Fructose 6-phosphate (R02740, EC 5.3.1.9). Catalysed by glucose-6-phosphate isomerase: QIA23_04210.
alpha-D-Glucose 6-phosphate <=> D-Fructose 6-phosphate (R13199, EC 5.3.1.9). Catalysed by glucose-6-phosphate isomerase: QIA23_04210.
D-Glucose => alpha-D-Glucose 6-phosphate. Protein N(pi)-phospho-L-histidine + D-Glucose <=> Protein histidine + alpha-D-Glucose 6-phosphate (R02738, EC 2.7.1.199). Catalysed by sugar PTS system EIIA component: crr; maltose/glucose PTS system EIICB component: QIA23_00130, QIA23_01095, QIA23_03780.

This pathway is Amino sugar and nucleotide sugar metabolism - Borreliella lanei.
KEGG pathway blan00520
Class: Metabolism > Glycan biosynthesis and metabolism
